Organism: Brachypodium distachyon
Source: MapMan bin assignment (PLAZA 5.0)

Main pathway (3):
- LOC100823447 (delta-1-pyrroline-5-carboxylate synthase 2)
- LOC100832429 (pyrroline-5-carboxylate reductase)
- LOC100822226 (delta-1-pyrroline-5-carboxylate synthase 1)

Alternative pathway (1):
Bradi1g13827

MapMan bin: Amino acid metabolism > biosynthesis > glutamate family > glutamate-derived amino acids > proline
Identifier: 4.1.1.1.4
Parent bin: Amino acid metabolism > biosynthesis > glutamate family > glutamate-derived amino acids
Child terms with annotated genes: Amino acid metabolism > biosynthesis > glutamate family > glutamate-derived amino acids > proline > main pathway (3); Amino acid metabolism > biosynthesis > glutamate family > glutamate-derived amino acids > proline > alternative pathway (1)
